# 945405 targets

Organism: Arabidopsis lyrata
Source: PlantRegMap
Method: promoter motif matches that lie in conserved elements or pass the FunTFBS conservation filter

Targets with a functional binding site (FunTFBS) (76):
313733, 315087, 316070, 318077, 319434, 321210, 322367, 326692, 328660, 329506, 329563, 332347, 332733, 344577, 345260, 346639, 347425, 352267, 354732, 355742, 358443, 470515, 470516, 470787, 471343,
471592, 472619, 472743, 472744, 473063, 473128, 474201, 476357, 476358, 476856, 477546, 477605, 477606, 478434, 478716, 480966, 481137, 481819, 482282, 483770, 484327, 485946, 486194, 489011, 491409,
492580, 495139, 894457, 894458, 897453, 907024, 917744, 919007, 919008, 919193, 920636, 920637, 930390, 931258, 931672, 932480, 934930, 935267, 935895, 938456, 939938, 940152, 945737, 947925, 951478,
952329

Targets with a motif in a conserved element (160):
950749, 896317, 325492, 478998, 491325, 902782, 353047, 890075, 487877, 496856, 477722, 323445, 476652, 927565, 346169, 951588, 348240, 950137, 927298, 477345, 480667, 490234, 323917, 477520, 478263,
918948, 497327, 476564, 472147, 470282, 359111, 480978, 344930, 890798, 471258, 496979, 918548, 331608, 923732, 492527, 474812, 930044, 888084, 477797, 480670, 944763, 897454, 476072, 494662, 482794,
312165, 495371, 942692, 473308, 473144, 322499, 890380, 907482, 901965, 921680, 472644, 489351, 914165, 938640, 944750, 909166, 480767, 476940, 489360, 477198, 474440, 494931, 475147, 474180, 950854,
890115, 480014, 910787, 900975, 477332, 929308, 478519, 470256, 472791, 951906, 489780, 484639, 890208, 927205, 895385, 492766, 486298, 488753, 477828, 950979, 894518, 492743, 939308, 313369, 494587,
475192, 936437, 482166, 941859, 907544, 473052, 471135, 924517, 476537, 331617, 477207, 492716, 917356, 477206, 933499, 339498, 476353, 480428, 928947, 487008, 490819, 476011, 478479, 896503, 329070,
489999, 927573, 339044, 487324, 476614, 926523, 938779, 316181, 353015, 941935, 923516, 491777, 910662, 943574, 490649, 491666, 324657, 910550, 492525, 493877, 479753, 938914, 942536, 477526, 488227,
919275, 315017, 329010, 943408, 484210, 946947, 477320, 926124, 481693, 916522
